Organism: Streptomyces luteogriseus. Proteins placed by automatic annotation (unreviewed entries).

Sub-pathway: D-fructose 6-phosphate from N-acetylneuraminate
Step 5 of 5: glucosamine-6-phosphate deaminase (EC 3.5.99.6). Genes: nagB (BJ965_002564, A0A7W7GEY0)
  alpha-D-glucosamine 6-phosphate + H2O = beta-D-fructose 6-phosphate + NH4(+) [RHEA:12172]

Pathway: N-acetylneuraminate degradation (amino-sugar metabolism) in Streptomyces luteogriseus.
